Organism: Solanum lycopersicum
Source: MapMan bin assignment (MapMan store resource 539)

Genes assigned to this bin (1):
- LOC101259187 (probable xyloglucan endotransglucosylase/hydrolase protein 32)

MapMan bin: Cell wall organisation > hemicellulose > xyloglucan > modification and degradation > xyloglucan endotransglucosylase/hydrolase
Identifier: 21.2.1.2.6
Parent bin: Cell wall organisation > hemicellulose > xyloglucan > modification and degradation
